Effect of intestinal microbiome on anticoagulant response of vitamin K antagonists
Canis familiaris pathway, WikiPathways WP5273
This pathway was inferred from Homo sapiens pathway WP5273.gpml (WP5273_r141612) with a 87.0% conversion rate.
Classified as: vitamin K antagonist drug pathway; hepatocyte; gut absorptive cell; vitamin and vitamin metabolites signaling pathway; vitamin K deficiency bleeding

A hypothetical pathway showing the interactions of metabolites produced by the intestinal microbiome, which can affects the anticoagulant response of vitamin K antagonists (VKAs).

Interactions (the order is not curated; it follows the arrows of the diagram):
1. phylloquinone leads to [Vitamin K absorption] (dashed line)
2. 1-butyrate inhibits NPC1L1 (butyrate could reduce the absorption of dietary cholesterol by downregulating the expression of NPC1L1 in the intestines)
3. 1-butyrate stimulates PPARA (Butyrate is Peroxisome Proliferator-Activated Receptor (PPAR) agonist (dor both PPARα and PPARβ))
4. 1-butyrate stimulates PPARD (Butyrate is Peroxisome Proliferator-Activated Receptor (PPAR) agonist (dor both PPARα and PPARβ))
5. PPARA inhibits NPC1L1 (activation of PPARα and PPARβ will decrease the expression of NPC1L1 in intestines)
6. PPARD inhibits NPC1L1 (activation of PPARα and PPARβ will decrease the expression of NPC1L1 in intestines)
7. Lithocholic acid stimulates VDR
8. Lithocholic acid stimulates NR1I2
9. VDR stimulates CYP2C9 (VDR is a drug-activated nuclear receptor and has been shown to mediate the transcriptional upregulation of CYP2C gene.)
10. NR1I2 inhibits SCARB1
11. NR1I2 stimulates CD36
12. NR1I2 stimulates NPC1L1
13. NR1I2 stimulates CYP2C9 (PXR is a drug-activated nuclear receptor and has been shown to mediate the transcriptional upregulation of CYP2C gene.)
14. menaquinone leads to [Vitamin K absorption] (dashed line)
15. menaquinone stimulates NR1I2
16. VKA -- (Warfarin, Coumatetralyl, Phenprocoumon, Acenocoumarol, Apaxiban, dicoumarol, Tioclomarol, Brodifacoum, Pindone, Chlorophacinone, Diphacinone, Anisindione, Fluindione, Phenindione)
17. VKA leads to VKA metabolites (catalysed by CYP2C9)

Genes and proteins (7): NR1I2, PPARA, VDR, NPC1L1, CD36, SCARB1, PPARD

Metabolites: 1-butyrate (CHEBI:17968), Lithocholic acid (CHEBI:16325), menaquinone (CHEBI:16374), Warfarin (CHEBI:10033), phylloquinone (CHEBI:28433), Coumatetralyl (Wikidata Q415772), Phenprocoumon (CHEBI:50438), Acenocoumarol (CHEBI:53766), Apaxiban (CHEBI:72296), dicoumarol (CHEBI:4513), Tioclomarol (CHEBI:135730), Brodifacoum (Wikidata Q421203), Pindone (HMDB0256560), Chlorophacinone (Wikidata Q413488), Diphacinone (CHEBI:81896), Anisindione (CHEBI:133809), Fluindione (Wikidata Q3074488), Phenindione (CHEBI:8066)

Linked pathways: Vitamin K absorption
Diagram labels: Intestine; Coumarins (4-hydroxycoumarins) Most commonly used VKAs; Liver; Indandiones Left: rodenticides, 'first-generation' anticoagulants. Right: anticoagulants more toxic than warfarin, rarely used.
Notes on components:
- NR1I2: AKA regnane X receptor, NR1I2
- NR1I2: PXR is a drug-activated nuclear receptor, and has been shown to mediate the transcriptional upregulation of CYP2C gene
- 1-butyrate: short-chain fatty acids (SCFAs); other SCFAs prodcued by the intestinal bacteria are propionic and acetic acids.
- 1-butyrate: butyrate could reduce the absorption of dietary cholesterol by downregulating the expression of NPC1L1 in the intestines
- 1-butyrate: Butyrate is Peroxisome Proliferator-Activated Receptor (PPAR) agonist (dor both PPARα and PPARβ)
- PPARA: AKA PPARA, PPARα, the peroxisome proliferator-activated receptor α
- PPARA: activation of PPARα and PPARβ will decrease the expression of NPC1L1 in intestines
- VDR: AKA vitamin D receptor
- VDR: VDR is a drug-activated nuclear receptor and has been shown to mediate the transcriptional upregulation of CYP2C gene.
- Lithocholic acid: secondary bile acid produced by intestinal bacteria
- Lithocholic acid: Could activate PXR (72), and is a vitamin D receptor (VDR) agonist.
- menaquinone: Figure in paper describes menaquinone, text mentiones: "MK-4 has been found as the most common menaquinone in humans, as well as the only menaquinone converted by phylloquinone. The other menaquinone is synthesized by some obligate and facultative anaerobic bacteria. Except for MK-4, the other menaquinone in humans is mostly synthesized by intestinal bacteria. [PMID:35510250]. Therefore, annotated with overarching Vit.K2 ID from chebi (which should constitute all subforms)
- NPC1L1: AKA NPC1like intracellular cholesterol transporter 1;
- phylloquinone: NPC1L1 is a regulatory factor of intestinal phylloquinone absorption
- CYP2C9: AKA cytochrome P450 Family 2 Subfamily C Member 9.
- SCARB1: AKA Scavenger receptor class B member 1
- PPARD: AKA PPARB, PPARβ, the peroxisome proliferator-activated receptor β; PPARbeta (formerly PPARdelta)
- PPARD: activation of PPARα and PPARβ will decrease the expression of NPC1L1 in intestines
- Apaxiban: AKA Eliquis, alternative to warfarin
Literature for components:
- menaquinone: PMID 35510250
- phylloquinone: PMID 35510250
References:
- Han Yan et al. (2022) The Relationship Among Intestinal Bacteria, Vitamin K and Response of Vitamin K Antagonist: A Review of Evidence and Potential Mechanism Front Med (Lausanne). PMID 35510250